Nucleotide Salvage Pathway in Pseudomonas chlororaphis
Subsystem of Pseudomonas chlororaphis (jmcamza/biotech-strains-gems), a genome-scale metabolic model of Pseudomonas chlororaphis. It holds 98 reactions and 74 genes.
The model file names no subsystems; reactions are grouped by the subsystem or pathway that their identifiers have in BiGG, VMH, KEGG or MetaCyc, so a group may be only a fragment of its pathway.

1. Adenylate kinase (ADK1), EC 2.7.4.3
   AMP + ATP ⇌ 2 ADP  (cytosol)
   Genes: WP_009047185.1

2. Adenylate cyclase (ADNCYC), EC 4.6.1.1
   ATP → CAMP + Diphosphate  (cytosol)
   Genes: WP_038635944.1

3. 3',5'-cyclic-nucleotide phosphodiesterase (PDE1), EC 3.1.4.53
   CAMP + H2O → AMP + H+  (cytosol)
   Genes: WP_009049203.1 or WP_028683741.1 or WP_038631989.1 or WP_080710622.1

4. AMP nucleosidase (AMPN), EC 3.2.2.4
   AMP + H2O → Adenine + Alpha-D-Ribose 5-phosphate  (cytosol)
   Genes: WP_009051016.1

5. Adenine deaminase (ADD), EC 3.5.4.2
   Adenine + H+ + H2O → Hypoxanthine + Ammonium  (cytosol)
   Genes: WP_038630555.1

6. Hypoxanthine dehydrogenase (HXAND), EC 1.17.1.4
   H2O + Hypoxanthine + NAD+ → H+ + NADH + Xanthine  (cytosol)
   Genes: WP_009049901.1 or WP_038632409.1 or (WP_038631186.1 and WP_038631189.1)

7. Xanthine dehydrogenase (XAND), EC 1.17.1.4
   H2O + NAD+ + Xanthine → H+ + NADH + Urate  (cytosol)
   Genes: WP_009049901.1 or WP_038632409.1 or (WP_038631186.1 and WP_038631189.1)

8. Xanthine phosphoribosyltransferase (XPPT), EC 2.4.2.8
   5-Phospho-alpha-D-ribose 1-diphosphate + Xanthine → Diphosphate + Xanthosine 5'-phosphate  (cytosol)
   Genes: WP_009051549.1

9. 5'-nucleotidase (XMP) (NTD10), EC 3.1.3.5
   H2O + Xanthosine 5'-phosphate → Phosphate + Xanthosine  (cytosol)
   Genes: WP_009047229.1 or WP_009049957.1

10. Xanthosine hydrolase (XTSNH), EC 3.2.2.1
   H2O + Xanthosine → D-Ribose + Xanthine  (cytosol)
   Genes: WP_009048128.1

11. Hypoxanthine phosphoribosyltransferase (Hypoxanthine) (HXPRT), EC 2.4.2.8
   Hypoxanthine + 5-Phospho-alpha-D-ribose 1-diphosphate → IMP + Diphosphate  (cytosol)
   Genes: WP_007928381.1

12. 5'-nucleotidase (IMP) (NTD11), EC 3.1.3.5
   H2O + IMP → Inosine + Phosphate  (cytosol)
   Genes: WP_009047229.1 or WP_009049957.1

13. Inosine hydrolase (INSH), EC 3.2.2.8
   H2O + Inosine → Hypoxanthine + D-Ribose  (cytosol)
   Genes: WP_009048128.1

14. Purine-nucleoside phosphorylase (Inosine) (PUNP5), EC 2.4.2.15
   Inosine + Phosphate ⇌ Hypoxanthine + Alpha-D-Ribose 1-phosphate  (cytosol)
   Genes: WP_009046826.1

15. Purine-nucleoside phosphorylase (Deoxyinosine) (PUNP6), EC 2.4.2.4
   Deoxyinosine + Phosphate ⇌ 2-Deoxy-D-ribose 1-phosphate + Hypoxanthine  (cytosol)

16. Purine-nucleoside phosphorylase (Deoxyadenosine) (PUNP2), EC 2.4.2.1
   Deoxyadenosine + Phosphate ⇌ 2-Deoxy-D-ribose 1-phosphate + Adenine  (cytosol)
   Genes: WP_009046826.1

17. Purine-nucleoside phosphorylase (Deoxyguanosine) (PUNP4), EC 2.4.2.4
   Deoxyguanosine + Phosphate ⇌ 2-Deoxy-D-ribose 1-phosphate + Guanine  (cytosol)
   Genes: WP_009046826.1

18. Guanine deaminase (GUAD), EC 3.5.4.3
   Guanine + H+ + H2O → Ammonium + Xanthine  (cytosol)
   Genes: WP_016704973.1 or WP_038630350.1

19. Guanine phosphoribosyltransferase (GUAPRT), EC 2.4.2.8
   Guanine + 5-Phospho-alpha-D-ribose 1-diphosphate → GMP + Diphosphate  (cytosol)
   Genes: WP_007928381.1

20. Guanylate kinase (GMP:ATP) (GK1), EC 2.7.4.8
   ATP + GMP ⇌ ADP + GDP  (cytosol)
   Genes: WP_009051568.1

21. 5'-nucleotidase (GMP) (NTD9), EC 3.1.3.5
   GMP + H2O → Guanosine + Phosphate  (cytosol)
   Genes: WP_009047229.1 or WP_009049957.1

22. Purine-nucleoside phosphorylase (Guanosine) (PUNP3), EC 2.4.2.15
   Guanosine + Phosphate ⇌ Guanine + Alpha-D-Ribose 1-phosphate  (cytosol)
   Genes: WP_009046826.1

23. Purine-nucleoside phosphorylase (Adenosine) (PUNP1), EC 2.4.2.1
   Adenosine + Phosphate ⇌ Adenine + Alpha-D-Ribose 1-phosphate  (cytosol)
   Genes: WP_009046826.1

24. Adenine phosphoribosyltransferase (ADPT), EC 2.4.2.8
   Adenine + 5-Phospho-alpha-D-ribose 1-diphosphate → AMP + Diphosphate  (cytosol)
   Genes: WP_009047935.1

25. Ap4A synthetase (AP4AS), EC 2.7.7
   2 ATP + H+ → P1,P4-Bis(5'-adenosyl) tetraphosphate + Diphosphate  (cytosol)

26. Ap4A hydrolase (AP4AH), EC 3.6.1.41
   P1,P4-Bis(5'-adenosyl) tetraphosphate + H2O → 2 ADP + 2 H+  (cytosol)
   Genes: WP_009050684.1 or WP_038636363.1

27. ATP amine hydrolysis (spontaneous) (ATPHs), EC 3.5.4.18
   ATP + H+ + H2O → ITP + Ammonium  (cytosol)
   Genes: none (spontaneous)

28. Adentylate kinase (ITP) (ADK4)
   AMP + ITP ⇌ ADP + IDP  (cytosol)

29. Nucleoside-triphosphatase (ITP) (NTP10), EC 3.6.1.5
   H2O + ITP → H+ + IDP + Phosphate  (cytosol)
   Genes: WP_009046685.1

30. Nucleoside triphosphate pyrophosphorylase (itp) (NTPP9), EC 3.6.1.8
   H2O + ITP → H+ + IMP + Diphosphate  (cytosol)
   Genes: WP_038636093.1

31. Cytosine deaminase (CSND), EC 3.5.4.1
   Cytosine + H+ + H2O → Ammonium + Uracil  (cytosol)
   Genes: WP_009050615.1 or WP_038633720.1

32. Pyrimidine oxygenase (PYROX)
   H+ + NADH + O2 + Uracil → NAD+ + Ureidoacrylate peracid  (cytosol)
   Genes: (WP_009051062.1 and WP_038632539.1) or (WP_009051062.1 and WP_038635527.1)

33. Peroxyureidoacrylate hydrolase (URACPAH), EC 3.5.1.110
   H2O + Ureidoacrylate peracid → Carbamate + H+ + Peroxyaminoacrylate  (cytosol)
   Genes: WP_009048188.1

34. Carbamate deaminase (CBMD), EC 4.2.1.104
   Carbamate + 2 H+ → CO2 + Ammonium  (cytosol)
   Genes: none (spontaneous)

35. Peroxyaminoacrylate reductase (POAACR)
   NADH + Peroxyaminoacrylate → 3-Aminoacrylate + H2O + NAD+  (cytosol)
   Genes: WP_007921133.1

36. 3-aminoacrylate hydrolase (3AMACHYD), EC 3.5.1.-
   3-Aminoacrylate + H+ + H2O → Malonate semialdehyde + Ammonium  (cytosol)
   Genes: WP_016702195.1 or WP_038633716.1

37. Uracil phosphoribosyltransferase (UPPRT), EC 2.4.2.9
   5-Phospho-alpha-D-ribose 1-diphosphate + Uracil → Diphosphate + UMP  (cytosol)
   Genes: WP_007928379.1 or WP_007929976.1

38. 5'-nucleotidase (UMP) (NTD2), EC 3.1.3.5
   H2O + UMP → Phosphate + Uridine  (cytosol)
   Genes: WP_009047229.1 or WP_009049957.1 or WP_038635931.1

39. Uridine kinase  ATPUridine (URIK1), EC 2.7.1.48
   ATP + Uridine → ADP + H+ + UMP  (cytosol)

40. UMP kinase (UMPK), EC 2.7.4.4
   ATP + UMP ⇌ ADP + UDP  (cytosol)
   Genes: WP_007924076.1 or WP_007931317.1

41. Cytidylate kinase (CMP) (CYTK1), EC 2.7.4.25
   ATP + CMP ⇌ ADP + CDP  (cytosol)
   Genes: WP_007931317.1

42. Nucleoside-diphosphate kinase (ATP:CDP) (NDPK3), EC 2.7.4.6
   ATP + CDP ⇌ ADP + CTP  (cytosol)
   Genes: WP_007929529.1

43. Nucleoside-triphosphatase (CTP) (NTP5), EC 3.6.1.5
   CTP + H2O → CDP + H+ + Phosphate  (cytosol)
   Genes: WP_009046685.1

44. Ribonucleoside-diphosphate reductase (CDP) (RNDR3), EC 1.17.4.1
   CDP + Reduced thioredoxin → DCDP + H2O + Oxidized thioredoxin  (cytosol)
   Genes: WP_003206727.1 or (WP_009050332.1 and WP_038576782.1)

45. Cytidylate kinase (dCMP) (CYTK2), EC 2.7.4.25
   ATP + DCMP ⇌ ADP + DCDP  (cytosol)
   Genes: WP_007931317.1

46. Nucleoside-diphosphate kinase (ATP:dCDP) (NDPK7), EC 2.7.4.6
   ATP + DCDP ⇌ ADP + DCTP  (cytosol)
   Genes: WP_007929529.1

47. DCTP deaminase (DCTPD), EC 3.5.4.13
   DCTP + H+ + H2O → DUTP + Ammonium  (cytosol)
   Genes: WP_009047351.1

48. DUTP diphosphatase (DUTPDP), EC 3.6.1.23
   DUTP + H2O → DUMP + H+ + Diphosphate  (cytosol)
   Genes: WP_016703155.1

49. 5'-nucleotidase (dUMP) (NTD1), EC 3.1.3.89
   DUMP + H2O → Deoxyuridine + Phosphate  (cytosol)
   Genes: WP_009049957.1 or WP_038635931.1

50. Deoxyuridine kinase (ATP:Deoxyuridine) (DURIK1), EC 2.7.1.21
   ATP + Deoxyuridine → ADP + DUMP + H+  (cytosol)

51. Thymidylate synthase (TMDS), EC 2.1.1.45
   DUMP + 5,10-Methylenetetrahydrofolate → 7,8-Dihydrofolate + DTMP  (cytosol)
   Genes: WP_038633691.1 or WP_038636022.1

52. DTMP kinase (DTMPK), EC 2.7.4.9
   ATP + DTMP ⇌ ADP + DTDP  (cytosol)
   Genes: WP_038631125.1

53. Nucleoside-diphosphate kinase (ATP:dTDP) (NDPK4), EC 2.7.4.6
   ATP + DTDP ⇌ ADP + DTTP  (cytosol)
   Genes: WP_007929529.1

54. Nucleoside triphosphate pyrophosphorylase (dttp) (NTPP7), EC 3.6.1.19
   DTTP + H2O → DTMP + H+ + Diphosphate  (cytosol)
   Genes: WP_038634288.1

55. 5'-nucleotidase (dTMP) (NTD5), EC 3.1.3.89
   DTMP + H2O → Phosphate + Thymidine  (cytosol)
   Genes: WP_009047229.1 or WP_009049957.1 or WP_038635931.1

56. Thymidine kinase (ATP:thymidine) (TMDK1), EC 2.7.1.21
   ATP + Thymidine → ADP + DTMP + H+  (cytosol)

57. Nucleoside-diphosphate kinase (ATP:dUDP) (NDPK6), EC 2.7.4.6
   ATP + DUDP ⇌ ADP + DUTP  (cytosol)
   Genes: WP_007929529.1

58. Nucleoside triphosphate pyrophosphorylase (dctp) (NTPP3), EC 3.6.1.65
   DCTP + H2O → DCMP + H+ + Diphosphate  (cytosol)
   Genes: WP_009048112.1 or WP_016703452.1 or WP_038634288.1

59. 5'-nucleotidase (dCMP) (NTD3), EC 3.1.3.89
   DCMP + H2O → Deoxycytidine + Phosphate  (cytosol)
   Genes: WP_009047229.1 or WP_009049957.1

60. Nucleoside triphosphate pyrophosphorylase (ctp) (NTPP4), EC 3.6.1.8
   CTP + H2O → CMP + H+ + Diphosphate  (cytosol)
   Genes: WP_009048112.1 or WP_016703452.1 or WP_038634288.1

61. Ribonucleoside triphosphate reductase  CTP (RNTR3), EC 1.17.4.2
   CTP + Reduced thioredoxin → DCTP + H2O + Oxidized thioredoxin  (cytosol)
   Genes: WP_009049442.1

62. Diguanylate cyclase (DGUNC)
   2 GTP → 2 Diphosphate + Cyclic diguanosine monophosphate  (cytosol)
   Genes: WP_007922133.1 or WP_007926317.1 or WP_009041984.1 or WP_009049749.1 or WP_009050172.1 or WP_016705171.1 or WP_016705323.1 or WP_038575258.1 or WP_038630337.1 or WP_038630828.1 or WP_038631206.1 or WP_038631258.1 or WP_038632047.1 or WP_038634347.1 or WP_038635247.1 or WP_038635782.1

63. GTP amine hydrolysis (spontaneous) (GTPHs)
   GTP + H+ + H2O → Ammonium + XTP  (cytosol)
   Genes: none (spontaneous)

64. Nucleoside triphosphate pyrophosphorylase (xtp) (NTPP11), EC 3.6.1.66
   H2O + XTP → H+ + Diphosphate + Xanthosine 5'-phosphate  (cytosol)
   Genes: WP_038636093.1

65. Guanylate cyclase (GUACYC), EC 4.6.1.2
   GTP → 3',5'-Cyclic GMP + Diphosphate  (cytosol)

66. 3',5'-cyclic-nucleotide phosphodiesterase (PDE4), EC 3.1.4.35
   3',5'-Cyclic GMP + H2O → GMP + H+  (cytosol)
   Genes: WP_009049203.1 or WP_028683741.1 or WP_038631989.1

67. Linear diguanylate phosphodiesterase (LDGUNPD)
   H2O + 5-Phosphoguanylyl(3->5)guanosine → 2 GMP + H+  (cytosol)

68. Nucleoside-diphosphate kinase (ATP:GDP) (NDPK1), EC 2.7.4.6
   ATP + GDP ⇌ ADP + GTP  (cytosol)
   Genes: WP_007929529.1

69. Nucleoside-diphosphate kinase (ATP:UDP) (NDPK2), EC 2.7.4.6
   ATP + UDP ⇌ ADP + UTP  (cytosol)
   Genes: WP_007929529.1

70. Nucleoside triphosphate pyrophosphorylase (utp) (NTPP8), EC 3.6.1.8
   H2O + UTP → H+ + Diphosphate + UMP  (cytosol)
   Genes: WP_038634288.1

71. Ribonucleoside triphosphate reductase  UTP (RNTR4), EC 1.17.4.2
   Reduced thioredoxin + UTP → DUTP + H2O + Oxidized thioredoxin  (cytosol)
   Genes: WP_009049442.1

72. Nicotinate-nucleotide adenylyltransferase (NNATr), EC 2.7.7.18
   ATP + H+ + Nicotinate D-ribonucleotide ⇌ Deamino-NAD+ + Diphosphate  (cytosol)
   Genes: WP_009051040.1

73. 5'-nucleotidase (CMP) (NTD4), EC 3.1.3.91
   CMP + H2O → Cytidine + Phosphate  (cytosol)
   Genes: WP_009047229.1 or WP_009049957.1

74. Cytidine kinase (GTP) (CYTDK2), EC 2.7.1.48
   Cytidine + GTP → CMP + GDP + H+  (cytosol)

75. 5'-nucleotidase (AMP) (NTD7), EC 3.1.3.5
   AMP + H2O → Adenosine + Phosphate  (cytosol)
   Genes: WP_009047229.1 or WP_009049957.1

76. Adenosine deaminase (ADA), EC 3.5.4.4
   Adenosine + H+ + H2O → Inosine + Ammonium  (cytosol)
   Genes: WP_007923280.1

77. Nucleoside-triphosphatase (GTP) (NTP3), EC 3.6.5.6
   GTP + H2O → GDP + H+ + Phosphate  (cytosol)
   Genes: WP_009046685.1

78. Nucleoside triphosphate pyrophosphorylase (gtp) (NTPP2), EC 3.6.1.8
   GTP + H2O → GMP + H+ + Diphosphate  (cytosol)
   Genes: WP_038634288.1 or WP_038634692.1

79. Nucleoside triphosphate pyrophosphorylase (atp) (NTPP6), EC 3.6.1.8
   ATP + H2O → AMP + H+ + Diphosphate  (cytosol)
   Genes: WP_038634288.1

80. Ribonucleoside-diphosphate reductase (ADP) (RNDR1), EC 1.17.4.1
   ADP + Reduced thioredoxin → DADP + H2O + Oxidized thioredoxin  (cytosol)
   Genes: WP_003206727.1 or (WP_009050332.1 and WP_038576782.1)

81. Deoxyadenylate kinase (DADK), EC 2.7.4.3
   ATP + DAMP ⇌ ADP + DADP  (cytosol)
   Genes: WP_009047185.1 or WP_009051166.1

82. Nucleoside-diphosphate kinase (ATP:dADP) (NDPK8), EC 2.7.4.6
   ATP + DADP ⇌ ADP + DATP  (cytosol)
   Genes: WP_007929529.1

83. DATP amine hydrolysis (spontaneous) (DATPHs)
   DATP + H+ + H2O → DITP + Ammonium  (cytosol)
   Genes: none (spontaneous)

84. Nucleoside triphosphate pyrophosphorylase (ditp) (NTPP10), EC 3.6.1.66
   DITP + H2O → DIMP + H+ + Diphosphate  (cytosol)
   Genes: WP_038636093.1

85. 5'-nucleotidase (dIMP) (NTD12)
   DIMP + H2O → Deoxyinosine + Phosphate  (cytosol)
   Genes: WP_009049957.1

86. Nucleoside triphosphate pyrophosphorylase (datp) (NTPP5), EC 3.6.1.19
   DATP + H2O → DAMP + H+ + Diphosphate  (cytosol)
   Genes: WP_038634288.1

87. 5'-nucleotidase (dAMP) (NTD6), EC 3.1.3.89
   DAMP + H2O → Deoxyadenosine + Phosphate  (cytosol)
   Genes: WP_009047229.1 or WP_009049957.1

88. Deoxyadenosine deaminase (DADA), EC 3.5.4.4
   Deoxyadenosine + H+ + H2O → Deoxyinosine + Ammonium  (cytosol)
   Genes: WP_007923280.1

89. Ribonucleoside-diphosphate reductase (GDP) (RNDR2), EC 1.17.4.1
   GDP + Reduced thioredoxin → DGDP + H2O + Oxidized thioredoxin  (cytosol)
   Genes: WP_003206727.1 or (WP_009050332.1 and WP_038576782.1)

90. Deoxyguanylate kinase (dGMP:ATP) (DGK1), EC 2.7.4.8
   ATP + DGMP ⇌ ADP + DGDP  (cytosol)
   Genes: WP_009051568.1

91. Nucleoside-diphosphate kinase (ATP:dGDP) (NDPK5), EC 2.7.4.6
   ATP + DGDP ⇌ ADP + DGTP  (cytosol)
   Genes: WP_007929529.1

92. Nucleoside triphosphate pyrophosphorylase (dgtp) (NTPP1), EC 3.6.1.19
   DGTP + H2O → DGMP + H+ + Diphosphate  (cytosol)
   Genes: WP_038634288.1 or WP_038634692.1

93. 5'-nucleotidase (dGMP) (NTD8), EC 3.1.3.89
   DGMP + H2O → Deoxyguanosine + Phosphate  (cytosol)
   Genes: WP_009047229.1 or WP_009049957.1

94. Nucleoside triphosphate tripolyhydrolase (NTPTP1), EC 3.1.5.1
   DGTP + H2O → Deoxyguanosine + Inorganic triphosphate  (cytosol)
   Genes: WP_009050103.1

95. Ribonucleoside-diphosphate reductase (UDP) (RNDR4), EC 1.17.4.1
   Reduced thioredoxin + UDP → DUDP + H2O + Oxidized thioredoxin  (cytosol)
   Genes: WP_003206727.1 or (WP_009050332.1 and WP_038576782.1)

96. Ribonucleoside triphosphate reductase  ATP (RNTR1), EC 1.17.4.2
   ATP + Reduced thioredoxin → DATP + H2O + Oxidized thioredoxin  (cytosol)
   Genes: WP_009049442.1

97. Ribonucleoside triphosphate reductase  GTP (RNTR2), EC 1.17.4.2
   GTP + Reduced thioredoxin → DGTP + H2O + Oxidized thioredoxin  (cytosol)
   Genes: WP_009049442.1

98. Ribonucleoside-triphosphate reductase (GTP) (flavodoxin) (RNTR2c)
   GTP + Flavodoxin (reduced) - obsolete → DGTP + H2O + Flavodoxin (oxidized) - obsolete  (cytosol)